MapMan bin: Protein modification > phosphorylation > TKL protein kinase superfamily > LRR-X protein kinase families > protein kinase (LRR-Xa)
Species: Dioscorea dumetorum
Database: MapMan bin assignment (PLAZA 5.0)
Identifier: 18.4.1.10.1
Parent bin: Protein modification > phosphorylation > TKL protein kinase superfamily > LRR-X protein kinase families

Genes assigned to this bin (4):
DDU879G0287, DDU733G0001, DDU860G0009, DDU556G1070
